Pentose phosphate pathway in Deinococcus deserti VCD115

Class: Carbohydrate degradation. Proteins placed by automatic annotation (unreviewed entries).

Sub-pathway: D-ribose 5-phosphate from D-ribulose 5-phosphate (non-oxidative stage)
Step 1 of 1: ribose-5-phosphate isomerase (EC 5.3.1.6). Genes: rpiA (Deide_10910, C1CUX0)
  aldehydo-D-ribose 5-phosphate = D-ribulose 5-phosphate [RHEA:14657]

Sub-pathway: D-glyceraldehyde 3-phosphate and beta-D-fructose 6-phosphate from D-ribose 5-phosphate and D-xylulose 5-phosphate (non-oxidative stage)
Step 2 of 3: transaldolase (EC 2.2.1.2). Genes: tal (Deide_11650, C1CV54), tal (Deide_3p01690, C1D3N5)
  D-sedoheptulose 7-phosphate + D-glyceraldehyde 3-phosphate = D-erythrose 4-phosphate + beta-D-fructose 6-phosphate [RHEA:17053]

Sub-pathway: D-ribulose 5-phosphate from D-glucose 6-phosphate (oxidative stage)
Step 1 of 3: glucose-6-phosphate dehydrogenase (NADP(+)) (EC 1.1.1.49); glucose-6-phosphate dehydrogenase [NAD(P)(+)] (EC 1.1.1.363). Genes: zwf (Deide_16460, C1CWQ0)
  D-glucose 6-phosphate + NADP(+) = 6-phospho-D-glucono-1,5-lactone + NADPH + H(+) [RHEA:15841]
